Oxidative phosphorylation in Astralium rhodostomum

Class: Energy metabolism. Proteins placed by automatic annotation (unreviewed entries).

Member: cytochrome-c oxidase (EC 7.1.1.9). Genes: coi (Q258S9), COI (Q5EQQ2)
  4 Fe(II)-[cytochrome c] + O2 + 8 H(+)(in) = 4 Fe(III)-[cytochrome c] + 2 H2O + 4 H(+)(out) [RHEA:11436]
